Glycerophospholipid metabolism in Streptomyces dysideae

Class: Membrane lipid metabolism. Proteins placed by automatic annotation (unreviewed entries).

Member: glycerol-3-phosphate dehydrogenase [NAD(P)(+)] (EC 1.1.1.94); glycerol-3-phosphate dehydrogenase (NAD(+)) (EC 1.1.1.8). Genes: gpsA (AQJ91_27950, A0A124IED7)
  sn-glycerol 3-phosphate + NAD(+) = dihydroxyacetone phosphate + NADH + H(+) [RHEA:11092]
  sn-glycerol 3-phosphate + NADP(+) = dihydroxyacetone phosphate + NADPH + H(+) [RHEA:11096]
